Organism: Croceivirga radicis. Proteins placed by automatic annotation (unreviewed entries).

Sub-pathway: sirohydrochlorin from precorrin-2
Step 1 of 1: precorrin-2 dehydrogenase (EC 1.3.1.76). Genes: BUL40_04370 (A0A1V6LUI7)
  precorrin-2 + NAD(+) = sirohydrochlorin + NADH + 2 H(+) [RHEA:15613]

Pathway: siroheme biosynthesis (porphyrin-containing compound metabolism) in Croceivirga radicis.
